Transport, extracellular in Actinomadura kijaniata NBRC 14229
Subsystem of EMBL GEMs Actinomadura kijaniata NBRC 14229, a genome-scale metabolic model of Actinomadura kijaniata NBRC 14229. It holds 38 reactions and 22 genes.
The model file names no subsystems; reactions are grouped by the subsystem or pathway that their identifiers have in BiGG, VMH, KEGG or MetaCyc, so a group may be only a fragment of its pathway.

1. 4 aminobutyrate reversible transport in via proton symport
   4-Aminobutanoate [extracellular space] + H+ [extracellular space] <=> 4-Aminobutanoate [cytosol] + H+ [cytosol]
   Genes: WP_067833439.1

2. Acetaldehyde reversible transport
   Acetaldehyde [extracellular space] <=> Acetaldehyde [cytosol]
   Genes: none (spontaneous)

3. L alanine reversible transport via proton symport
   L-Alanine [extracellular space] + H+ [extracellular space] <=> L-Alanine [cytosol] + H+ [cytosol]
   Genes: WP_084000419.1

4. D arabinose reversible transport
   D Arabinose [extracellular space] <=> D Arabinose [cytosol]

5. L arganine reversible transport via proton symport
   L-Arginine [extracellular space] + H+ [extracellular space] => L-Arginine [cytosol] + H+ [cytosol]
   Genes: WP_067824243.1

6. ARGtiDF
   L-Arginine [extracellular space] <=> L-Arginine [cytosol]
   Genes: WP_083998831.1

7. Benzoate transport (diffusion)
   Benzoate [extracellular space] <=> Benzoate [cytosol]
   Genes: none (spontaneous)

8. CAATPS
   ATP [cytosol] + 2 Calcium [cytosol] + H2O [cytosol] => ADP [cytosol] + Phosphate [cytosol] + 2 Calcium [extracellular space] + H+ [extracellular space]
   Genes: WP_083998719.1

9. Lysine/Cadaverine antiporter
   1,5-Diaminopentane [cytosol] + H+ [extracellular space] + L-Lysine [extracellular space] => H+ [cytosol] + L-Lysine [cytosol] + 1,5-Diaminopentane [extracellular space]

10. LYStiDF
   L-Lysine [extracellular space] <=> L-Lysine [cytosol]
   Genes: WP_083998831.1

11. CO2 transporter via diffusion
   CO2 [extracellular space] <=> CO2 [cytosol]
   Genes: none (spontaneous)

12. Deoxyadenosine transport in via proton symport
   Deoxyadenosine [extracellular space] + H+ [extracellular space] => Deoxyadenosine [cytosol] + H+ [cytosol]
   Genes: WP_067818584.1

13. D lactate transport via proton symport
   H+ [extracellular space] + D-Lactate [extracellular space] <=> H+ [cytosol] + D-Lactate [cytosol]
   Genes: WP_067828902.1

14. Ethanolamine transport via diffusion  extracellular
   Ethanolamine [extracellular space] <=> Ethanolamine [cytosol]

15. D-glucose transport in via proton symport
   D-Glucose [extracellular space] + H+ [extracellular space] => D-Glucose [cytosol] + H+ [cytosol]
   Genes: WP_067825437.1

16. Glyceraldehyde facilitated diffusion
   D-Glyceraldehyde [extracellular space] <=> D-Glyceraldehyde [cytosol]
   Genes: WP_067825551.1

17. Glycolate transport via proton symport, reversible
   Glycolate [extracellular space] + H+ [extracellular space] <=> Glycolate [cytosol] + H+ [cytosol]
   Genes: WP_067828902.1

18. Glycerol transport via channel
   Glycerol [cytosol] <=> Glycerol [extracellular space]
   Genes: WP_067825551.1

19. Glycine reversible transport via proton symport
   Glycine [extracellular space] + H+ [extracellular space] <=> Glycine [cytosol] + H+ [cytosol]
   Genes: WP_084000419.1

20. Guanosine transport in via proton symport
   Guanosine [extracellular space] + H+ [extracellular space] => Guanosine [cytosol] + H+ [cytosol]
   Genes: WP_067818584.1

21. Guanine reversible transport via proton symport
   Guanine [extracellular space] + H+ [extracellular space] => Guanine [cytosol] + H+ [cytosol]
   Genes: WP_084000366.1

22. H2O transport via diffusion
   H2O [extracellular space] <=> H2O [cytosol]
   Genes: none (spontaneous)

23. H2St
   Hydrogen sulfide [extracellular space] <=> Hydrogen sulfide [cytosol]
   Genes: none (spontaneous)

24. Hypoxanthine reversible transport via proton symport
   H+ [extracellular space] + Hypoxanthine [extracellular space] => H+ [cytosol] + Hypoxanthine [cytosol]
   Genes: WP_084000366.1

25. Potassium reversible transport  via proton symport
   H+ [extracellular space] + Potassium [extracellular space] => H+ [cytosol] + Potassium [cytosol]
   Genes: WP_067812876.1 or WP_067820125.1 or WP_067820330.1 or (WP_067820330.1 and WP_083999949.1)

26. Lactose transport via proton symport
   H+ [extracellular space] + Lactose [extracellular space] <=> H+ [cytosol] + Lactose [cytosol]

27. L lactate reversible transport via proton symport
   H+ [extracellular space] + L-Lactate [extracellular space] <=> H+ [cytosol] + L-Lactate [cytosol]
   Genes: WP_067828902.1

28. Sodium proton antiporter  HNA is 11
   Sodium [cytosol] + H+ [extracellular space] => H+ [cytosol] + Sodium [extracellular space]
   Genes: WP_067815902.1 or WP_067824592.1

29. Ammonia reversible transport
   Ammonium [extracellular space] <=> Ammonium [cytosol]
   Genes: WP_067830180.1 (can also be spontaneous)

30. NO transport (diffusion)
   Nitric oxide [extracellular space] <=> Nitric oxide [cytosol]

31. O2 transport  diffusion
   O2 [extracellular space] <=> O2 [cytosol]
   Genes: none (spontaneous)

32. Ornithine transport via diffusion
   Ornithine [extracellular space] <=> Ornithine [cytosol]
   Genes: WP_083998831.1

33. Pantothenate reversible transport via proton symport
   H+ [extracellular space] + (R)-Pantothenate [extracellular space] <=> H+ [cytosol] + (R)-Pantothenate [cytosol]
   Genes: WP_067823149.1

34. L proline reversible transport via proton symport
   H+ [extracellular space] + L-Proline [extracellular space] <=> H+ [cytosol] + L-Proline [cytosol]
   Genes: WP_067810879.1 or WP_067825347.1 or WP_084000419.1

35. Spermidine transport out via proton antiport
   Spermidine [cytosol] + H+ [extracellular space] => H+ [cytosol] + Spermidine [extracellular space]
   Genes: WP_067812579.1

36. Succinate transport via proton symport
   H+ [extracellular space] + Succinate [extracellular space] <=> H+ [cytosol] + Succinate [cytosol]
   Genes: WP_067817391.1

37. Urea transport via facilitate diffusion
   Urea [extracellular space] <=> Urea [cytosol]
   Genes: WP_067825551.1

38. Xanthosine transport in via proton symport
   H+ [extracellular space] + Xanthosine [extracellular space] <=> H+ [cytosol] + Xanthosine [cytosol]
   Genes: WP_067818584.1

Genes: WP_067833439.1, WP_084000419.1, WP_067824243.1, WP_083998831.1, WP_083998719.1, WP_067818584.1, WP_067828902.1, WP_067825437.1, WP_067825551.1, WP_084000366.1, WP_067812876.1, WP_067820125.1, WP_067820330.1, WP_083999949.1, WP_067815902.1, WP_067824592.1, WP_067830180.1, WP_067823149.1, WP_067810879.1, WP_067825347.1, WP_067812579.1, WP_067817391.1